MapMan bin: Protein biosynthesis > ribosome biogenesis > large ribosomal subunit (LSU) > LSU proteome > component RPL10a
Species: Tarenaya hassleriana
Database: MapMan bin assignment (PLAZA 5.0)
Identifier: 17.1.2.1.10
Parent bin: Protein biosynthesis > ribosome biogenesis > large ribosomal subunit (LSU) > LSU proteome

Genes assigned to this bin (4):
THA.LOC104826424, THA.LOC104800530, THA.LOC104815725, THA.LOC104814788
